S-adenosylmethioninamine biosynthesis in Monosiga brevicollis

Class: Amine and polyamine biosynthesis. Proteins placed by automatic annotation (unreviewed entries).

Other members. Genes: MONBRDRAFT_20810 (A9UXX6)
